# KEGG_PROTEIN_PHOSPHATASE_2C

Organism: Populus trichocarpa
Source: PlantGSEA

protein phosphatase 2C

Genes (6):
- Potri.001G245200
- Potri.003G044200
- Potri.009G037300
- Potri.010G199600
- Potri.012G131800
- Potri.015G133900
